Gallimonas_merdigallinarum_corn_gapFilled_adapted (ParkinsonLab/Chicken_microbiome): L-aspartate biosynthesis
Organism: Candidatus Gallimonas merdigallinarum
7 reactions and 1 gene.

1. L-Aspartate:2-oxoglutarate aminotransferase, EC 2.6.1.1
   2-Oxoglutarate + L-Aspartate <=> L-Glutamate + Oxaloacetate  (cytosol)
   Genes: k141_598_653_1840

2. L-Phenylalanine:2-oxoglutarate aminotransferase, EC 2.6.1.1, 2.6.1.57, 2.6.1.27
   2-Oxoglutarate + L-Phenylalanine <=> L-Glutamate + Phenylpyruvate  (cytosol)
   Genes: k141_598_653_1840

3. L-Tyrosine:2-oxoglutarate aminotransferase, EC 2.6.1.1
   2-Oxoglutarate + L-Tyrosine <=> L-Glutamate + p-hydroxyphenylpyruvate  (cytosol)
   Genes: k141_598_653_1840

4. L-Cysteine:2-oxoglutarate aminotransferase, EC 2.6.1.1
   2-Oxoglutarate + L-Cysteine <=> L-Glutamate + Mercaptopyruvate  (cytosol)
   Genes: k141_598_653_1840

5. L-Cysteate:2-oxoglutarate aminotransferase, EC 2.6.1.1
   2-Oxoglutarate + L-Cysteate <=> L-Glutamate + 3-Sulfopyruvate  (cytosol)
   Genes: k141_598_653_1840

6. 3-Sulfino-L-alanine:2-oxoglutarate aminotransferase, EC 2.6.1.1
   2-Oxoglutarate + 3-Sulfinoalanine <=> L-Glutamate + 3-Sulfinopyruvate  (cytosol)
   Genes: k141_598_653_1840

7. L-erythro-4-Hydroxyglutamate:2-oxoglutarate aminotransferase, EC 2.6.1.1
   2-Oxoglutarate + (2S,4R)-2-amino-4-hydroxypentanedioate <=> L-Glutamate + (2R)-2-hydroxy-4-oxopentanedioate  (cytosol)
   Genes: k141_598_653_1840